EMBL GEMs Lysinimicrobium flavum NBRC 109391: Glyoxylate Metabolism
Organism: Lysinimicrobium flavum NBRC 109391
3 reactions and 2 genes.
The model file names no subsystems; reactions are grouped by the subsystem or pathway that their identifiers have in BiGG, VMH, KEGG or MetaCyc, so a group may be only a fragment of its pathway.

reaction | equation | compartment | EC | gene rule | PMID
GLXCL: Glyoxalate carboligase | 2 Glyoxylate + H+ → 2-Hydroxy-3-oxopropanoate + CO2 | cytosol | 4.1.1.47 | - | -
GLYCK: Glycerate kinase | ATP + (R)-Glycerate → 3-Phospho-D-glycerate + ADP + H+ | cytosol | 2.7.1.31 | WP_062288903.1 | -
GLYCLTDx: Glycolate dehydrogenase (NAD) | Glyoxylate + H+ + NADH → Glycolate + NAD+ | cytosol | 1.1.1.79 | WP_062294478.1 | -

Genes: WP_062288903.1, WP_062294478.1